Organism: Butyrivibrio proteoclasticus. Proteins placed by automatic annotation (unreviewed entries).

Other members. Genes: lspA (SAMN04487928_111104, A0A1I5U6T4)

Pathway: lipoprotein biosynthesis (signal peptide cleavage) (protein modification) in Butyrivibrio proteoclasticus.
